# Selenocompound metabolism - Maioricimonas rarisocia
KEGG pathway mri00450
Organism: Maioricimonas rarisocia (Prokaryotes > Bacteria > Planctomycetota > Maioricimonas)
Genes are placed on KEGG's reference pathway by orthology. The organism may not use every step.
Class: Metabolism > Metabolism of other amino acids

## Reactions
- L-Selenocysteine => L-Alanine + Hydrogen selenide. L-Selenocysteine + Reduced acceptor <=> Hydrogen selenide + L-Alanine + Acceptor (R03599, EC 4.4.1.16). Catalysed by cysteine desulfurase / selenocysteine lyase: csd_2 (Mal4_13250), csd_3 (Mal4_42220).
- Selenate => Adenylyl selenate. ATP + Selenate <=> Diphosphate + Adenylyl selenate (R04929, EC 2.7.7.4). Catalysed by sulfate adenylyltransferase: sat (Mal4_24580).
- Selenohomocysteine => L-Selenomethionine. Selenohomocysteine + 5-Methyltetrahydropteroyltri-L-glutamate <=> L-Selenomethionine + Tetrahydropteroyltri-L-glutamate (R09365, EC 2.1.1.13). Catalysed by 5-methyltetrahydrofolate--homocysteine methyltransferase: metH (Mal4_51150).
- L-Selenomethionine => Selenomethionyl-tRNA(Met). ATP + L-Selenomethionine + tRNA(Met) <=> AMP + Diphosphate + Selenomethionyl-tRNA(Met) (R04773, EC 6.1.1.10). Catalysed by methionyl-tRNA synthetase: metG (Mal4_32840).
- Selenite => Hydrogen selenide. Hydrogen selenide + 3 NADP+ + 3 H2O <=> Selenite + 3 NADPH + 5 H+ (R03596, EC 1.8.1.9). Catalysed by thioredoxin reductase (NADPH): trxB (Mal4_00870).
- Methylselenic acid => Methaneselenol. 2 NADPH + 2 H+ + Methylselenic acid <=> 2 NADP+ + 2 H2O + Methaneselenol (R09372, EC 1.8.1.9). Catalysed by thioredoxin reductase (NADPH): trxB.
